Organism: Durio zibethinus
Source: MapMan bin assignment (PLAZA 5.0)

Genes assigned to this bin (1):
- Duzib248G1391

MapMan bin: Cell cycle organisation > DNA replication > elongation > DNA polymerase alpha complex > primase component POLA3
Identifier: 13.2.3.1.3
Parent bin: Cell cycle organisation > DNA replication > elongation > DNA polymerase alpha complex
